Complex: Predicted complex AUH-FOSB
Organism: Homo sapiens
Complex Portal accession: CPX-11082

Components:
1. FOSB (Protein FosB, UniProt P53539)
2. AUH (Methylglutaconyl-CoA hydratase, mitochondrial, UniProt Q13825)

hu.MAP: huMAP3_02665.1
Evidence: machine learning method evidence used in automatic assertion (ECO:0008004)